Transport, Outer Membrane Porin in Pseudoalteromonas citrea DSM 8771 NCIMB 1889
Subsystem of EMBL GEMs Pseudoalteromonas citrea DSM 8771 NCIMB 1889, a genome-scale metabolic model of Pseudoalteromonas citrea DSM 8771 NCIMB 1889. It holds 154 reactions and 3 genes.
The model file names no subsystems; reactions are grouped by the subsystem or pathway that their identifiers have in BiGG, VMH, KEGG or MetaCyc, so a group may be only a fragment of its pathway.

1. 23cAMP transport via diffusion (extracellular to periplasm) (23CAMPtex)
   2',3'-Cyclic AMP [extracellular space] ⇌ 2',3'-Cyclic AMP [periplasm]
   Genes: WP_010362410.1

2. 23cCMP transport via diffusion (extracellular to periplasm) (23CCMPtex)
   2',3'-Cyclic CMP [extracellular space] ⇌ 2',3'-Cyclic CMP [periplasm]
   Genes: WP_010362410.1

3. 23cGMP transport via diffusion (extracellular to periplasm) (23CGMPtex)
   2',3'-Cyclic GMP [extracellular space] ⇌ 2',3'-Cyclic GMP [periplasm]
   Genes: WP_010362410.1

4. 23cUMP transport via diffusion (extracellular to periplasm) (23CUMPtex)
   2',3'-Cyclic UMP [extracellular space] ⇌ 2',3'-Cyclic UMP [periplasm]
   Genes: WP_010362410.1

5. Dihydroxyphenylacetaldehyde transport via diffusion (extracellular to periplasm) (34dhpactex)
   3,4-Dihydroxyphenylacetaldehyde [extracellular space] ⇌ 3,4-Dihydroxyphenylacetaldehyde [periplasm]
   Genes: WP_010362410.1

6. 3AMP transport via diffusion (extracellular to periplasm) (3AMPtex)
   3'-AMP [extracellular space] ⇌ 3'-AMP [periplasm]
   Genes: WP_010362410.1

7. 3CMP transport via diffusion (extracellular to periplasm) (3CMPtex)
   3'-cmp [extracellular space] ⇌ 3'-cmp [periplasm]
   Genes: WP_010362410.1

8. 3GMP transport via diffusion (extracellular to periplasm) (3GMPtex)
   3'-GMP [extracellular space] ⇌ 3'-GMP [periplasm]
   Genes: WP_010362410.1

9. 3 hydroxyphenylacetic acid transport via diffusion extracellular to periplasm (3hoxpactex)
   3 Hydroxyphenylacetic acid [extracellular space] ⇌ 3 Hydroxyphenylacetic acid [periplasm]

10. LalaDgluMdap (tripeptide) transport via diffusion (extracellular to periplasm) (3PEPTtex)
   L-alanine-D-glutamate-meso-2,6-diaminoheptanedioate [extracellular space] ⇌ L-alanine-D-glutamate-meso-2,6-diaminoheptanedioate [periplasm]
   Genes: WP_010362410.1

11. 3UMP transport via diffusion (extracellular to periplasm) (3UMPtex)
   3'-UMP [extracellular space] ⇌ 3'-UMP [periplasm]
   Genes: WP_010362410.1

12. LalaDgluMdapDala (pentapeptide) transport via diffusion (extracellular to periplasm) (4PEPTtex)
   L-alanine-D-glutamate-meso-2,6-diaminoheptanedioate-D-alanine [extracellular space] ⇌ L-alanine-D-glutamate-meso-2,6-diaminoheptanedioate-D-alanine [periplasm]
   Genes: WP_010362410.1

13. 5-Dehydro-D-gluconate transport via diffusion (extracellular to periplasm) (5DGLCNtex)
   5-Dehydro-D-gluconate [extracellular space] ⇌ 5-Dehydro-D-gluconate [periplasm]
   Genes: WP_010362410.1

14. 4-aminobutyrate transport via diffusion (extracellular to periplasm) (ABUTtex)
   4-Aminobutanoate [extracellular space] ⇌ 4-Aminobutanoate [periplasm]
   Genes: WP_010362410.1

15. Acetoacetate transport via diffusion (extracellular to periplasm) (ACACtex)
   Acetoacetate [extracellular space] ⇌ Acetoacetate [periplasm]

16. Acetaldehyde transport via diffusion (extracellular to periplasm) (ACALDtex)
   Acetaldehyde [extracellular space] ⇌ Acetaldehyde [periplasm]
   Genes: WP_010362410.1

17. N-acetyl-D-galactosamine 1-phosphate transport via diffusion (extracellular to periplasm) (ACGAL1Ptex)
   N-Acetyl-D-galactosamine 1-phosphate [extracellular space] ⇌ N-Acetyl-D-galactosamine 1-phosphate [periplasm]
   Genes: WP_010362410.1

18. N-acetyl-D-glucosamine 1-phosphate transport via diffusion (extracellular to periplasm) (ACGAM1Ptex)
   N-Acetyl-D-glucosamine 1-phosphate [extracellular space] ⇌ N-Acetyl-D-glucosamine 1-phosphate [periplasm]
   Genes: WP_010362410.1

19. O-Acetyl-L-serine transport via diffusion (extracellular to periplasm) (ACSERtex)
   O-Acetyl-L-serine [extracellular space] ⇌ O-Acetyl-L-serine [periplasm]
   Genes: WP_010362410.1

20. Acetate transport via diffusion (extracellular to periplasm) (ACtex)
   Acetate [extracellular space] ⇌ Acetate [periplasm]
   Genes: WP_010362344.1 or WP_010362410.1 or WP_010363787.1

21. Adenine transport via diffusion (extracellular to periplasm) (ADEtex)
   Adenine [extracellular space] ⇌ Adenine [periplasm]
   Genes: WP_010362410.1

22. Agmatine transport via diffusion (extracellular to periplasm) (AGMtex)
   Agmatine [extracellular space] ⇌ Agmatine [periplasm]
   Genes: WP_010362410.1

23. D-alanyl-D-alanine (DalaDala) transport via diffusion (extracellular to periplasm) (ALAALAtex)
   D-Alanyl-D-alanine [extracellular space] ⇌ D-Alanyl-D-alanine [periplasm]
   Genes: WP_010362410.1

24. L-alanine transport via diffusion (extracellular to periplasm) (ALAtex)
   L-Alanine [extracellular space] ⇌ L-Alanine [periplasm]
   Genes: WP_010362410.1

25. AMP transport via diffusion (extracellular to periplasm) (AMPtex)
   AMP [extracellular space] ⇌ AMP [periplasm]
   Genes: WP_010362410.1

26. GlcNAc-anhMurNAc transport via diffusion (extracellular to periplasm) (ANHGMtex)
   N-Acetyl-D-glucosamine(anhydrous)N-Acetylmuramic acid [extracellular space] ⇌ N-Acetyl-D-glucosamine(anhydrous)N-Acetylmuramic acid [periplasm]
   Genes: WP_010362410.1

27. L-arabinose transport via diffusion (extracellular to periplasm) (ARBtex)
   L-Arabinose [extracellular space] ⇌ L-Arabinose [periplasm]
   Genes: WP_010362410.1

28. L-arginine transport via diffusion (extracellular to periplasm) (ARGtex)
   L-Arginine [extracellular space] ⇌ L-Arginine [periplasm]
   Genes: WP_010362410.1

29. L-asparagine transport via diffusion (extracellular to periplasm) (ASNtex)
   L-Asparagine [extracellular space] ⇌ L-Asparagine [periplasm]
   Genes: WP_010362410.1

30. L-aspartate transport via diffusion (extracellular to periplasm) (ASPtex)
   L-Aspartate [extracellular space] ⇌ L-Aspartate [periplasm]
   Genes: WP_010362410.1

31. Butyrate transport via diffusion (extracellular to periplasm) (BUTtex)
   Butyrate (n-C4:0) [extracellular space] ⇌ Butyrate (n-C4:0) [periplasm]
   Genes: WP_010362344.1 or WP_010362410.1 or WP_010363787.1

32. Calcium (Ca+2) transport via diffusion (extracellular to periplasm) (CA2tex), EC 3.6.3.8
   Calcium [extracellular space] ⇌ Calcium [periplasm]
   Genes: WP_010362344.1 or WP_010362410.1 or WP_010363787.1

33. Cadmium (Cd+2) transport via diffusion (extracellular to periplasm) (CD2tex)
   Cadmium [extracellular space] ⇌ Cadmium [periplasm]
   Genes: WP_010362344.1 or WP_010362410.1 or WP_010363787.1

34. Choline transport via diffusion (extracellular to periplasm) (CHLtex)
   Choline [extracellular space] ⇌ Choline [periplasm]
   Genes: WP_010362410.1

35. Chloride (Cl-1) transport via diffusion (extracellular to periplasm) (CLtex)
   Chloride [extracellular space] ⇌ Chloride [periplasm]
   Genes: WP_010362344.1 or WP_010362410.1 or WP_010363787.1

36. CMP transport via diffusion (extracellular to periplasm) (CMPtex)
   CMP [extracellular space] ⇌ CMP [periplasm]
   Genes: WP_010362410.1

37. CO2 transport via diffusion (extracellular to periplasm) (CO2tex)
   CO2 [extracellular space] ⇌ CO2 [periplasm]
   Genes: WP_010362344.1 or WP_010362410.1 or WP_010363787.1

38. Cobalt (Co+2) transport via diffusion (extracellular to periplasm) (COBALT2tex)
   Co2+ [extracellular space] ⇌ Co2+ [periplasm]
   Genes: WP_010362344.1 or WP_010362410.1 or WP_010363787.1

39. Copper (Cu+2) transport via diffusion (extracellular to periplasm) (CU2tex)
   Cu2+ [extracellular space] ⇌ Cu2+ [periplasm]
   Genes: WP_010362344.1 or WP_010362410.1 or WP_010363787.1

40. Cyanide transport via diffusion (extracellular to periplasm) (CYANtex)
   Hydrogen cyanide [extracellular space] ⇌ Hydrogen cyanide [periplasm]
   Genes: WP_010362410.1

41. L-cysteine transport via diffusion (extracellular to periplasm) (CYStex)
   L-Cysteine [extracellular space] ⇌ L-Cysteine [periplasm]
   Genes: WP_010362410.1

42. Cytidine transport via diffusion (extracellular to periplasm) (CYTDtex)
   Cytidine [extracellular space] ⇌ Cytidine [periplasm]
   Genes: WP_010362410.1

43. D-Alanine transport via diffusion (extracellular to periplasm) (DALAtex)
   D-Alanine [extracellular space] ⇌ D-Alanine [periplasm]
   Genes: WP_010362410.1

44. DAMP transport via diffusion (extracellular to periplasm) (DAMPtex)
   DAMP [extracellular space] ⇌ DAMP [periplasm]
   Genes: WP_010362410.1

45. Decanoate transport via diffusion (extracellular to periplasm) (DCAtex)
   Decanoate (n-C10:0) [extracellular space] ⇌ Decanoate (n-C10:0) [periplasm]
   Genes: WP_010362410.1

46. DCMP transport via diffusion (extracellular to periplasm) (DCMPtex)
   DCMP [extracellular space] ⇌ DCMP [periplasm]
   Genes: WP_010362410.1

47. DGMP transport via diffusion (extracellular to periplasm) (DGMPtex)
   DGMP [extracellular space] ⇌ DGMP [periplasm]
   Genes: WP_010362410.1

48. Deoxyguanosine transport via diffusion (extracellular to periplasm) (DGSNtex)
   Deoxyguanosine [extracellular space] ⇌ Deoxyguanosine [periplasm]
   Genes: WP_010362410.1

49. Dihydroxyacetone transport via diffusion (extracellular to periplasm) (DHAtex)
   Dihydroxyacetone [extracellular space] ⇌ Dihydroxyacetone [periplasm]
   Genes: WP_010362410.1

50. DIMP transport via diffusion (extracellular to periplasm) (DIMPtex)
   DIMP [extracellular space] ⇌ DIMP [periplasm]
   Genes: WP_010362410.1

51. Deoxyinosine transport via diffusion (extracellular to periplasm) (DINStex)
   Deoxyinosine [extracellular space] ⇌ Deoxyinosine [periplasm]
   Genes: WP_010362410.1

52. D-lactate transport via diffusion (extracellular to periplasm) (D_LACtex)
   D-Lactate [extracellular space] ⇌ D-Lactate [periplasm]
   Genes: WP_010362410.1

53. Dimethyl sulfoxide transport via diffusion (extracellular to periplasm) (DMSOtex)
   Dimethyl sulfoxide [extracellular space] ⇌ Dimethyl sulfoxide [periplasm]
   Genes: WP_010362410.1

54. Dimethyl sulfide transport via diffusion (extracellular to periplasm) (DMStex)
   Dimethyl sulfide [extracellular space] ⇌ Dimethyl sulfide [periplasm]
   Genes: WP_010362410.1

55. Dopamine transport via diffusion (extracellular to periplasm) (DOPAtex)
   Dopamine [extracellular space] ⇌ Dopamine [periplasm]
   Genes: WP_010362410.1

56. DTMP transport via diffusion (extracellular to periplasm) (DTMPtex)
   DTMP [extracellular space] ⇌ DTMP [periplasm]
   Genes: WP_010362410.1

57. DUMP transport via diffusion (extracellular to periplasm) (DUMPtex)
   DUMP [extracellular space] ⇌ DUMP [periplasm]
   Genes: WP_010362410.1

58. Ethanol transport via diffusion (extracellular to periplasm) (ETOHtex)
   Ethanol [extracellular space] ⇌ Ethanol [periplasm]
   Genes: WP_010362344.1 or WP_010362410.1 or WP_010363787.1

59. Formaldehyde transport via diffusion (extracellular to periplasm) (FALDtex)
   Formaldehyde [extracellular space] ⇌ Formaldehyde [periplasm]
   Genes: WP_010362410.1

60. Iron (II) transport via diffusion (extracellular to periplasm) (FE2tex)
   Fe2+ [extracellular space] ⇌ Fe2+ [periplasm]
   Genes: WP_010362344.1 or WP_010362410.1 or WP_010363787.1

61. Iron (III) transport via diffusion (extracellular to periplasm) (FE3tex)
   Fe3+ [extracellular space] ⇌ Fe3+ [periplasm]
   Genes: WP_010362344.1 or WP_010362410.1 or WP_010363787.1

62. Formate transport via diffusion (extracellular to periplasm) (FORtex)
   Formate [extracellular space] ⇌ Formate [periplasm]
   Genes: WP_010362344.1 or WP_010362410.1 or WP_010363787.1

63. Fumarate transport via diffusion (extracellular to periplasm) (FUMtex)
   Fumarate [extracellular space] ⇌ Fumarate [periplasm]
   Genes: WP_010362410.1

64. D-glucose 1-phosphate transport via diffusion (G1Ptex)
   D-Glucose 1-phosphate [extracellular space] ⇌ D-Glucose 1-phosphate [periplasm]
   Genes: WP_010362410.1

65. Glycero-3-phosphocholine transport via diffusion (extracellular to periplasm) (G3PCtex)
   Sn-Glycero-3-phosphocholine [extracellular space] ⇌ Sn-Glycero-3-phosphocholine [periplasm]
   Genes: WP_010362410.1

66. Glycero-3-phosphoethanolamine transport via diffusion (extracellular to periplasm) (G3PEtex)
   Sn-Glycero-3-phosphoethanolamine [extracellular space] ⇌ Sn-Glycero-3-phosphoethanolamine [periplasm]
   Genes: WP_010362410.1

67. Glycerophoglycerol transport via diffusion (extracellular to periplasm) (G3PGtex)
   Glycerophosphoglycerol [extracellular space] ⇌ Glycerophosphoglycerol [periplasm]
   Genes: WP_010362410.1

68. Glycero-3-phospho-1-inositol transport via diffusion (extracellular to periplasm) (G3PItex)
   Sn-Glycero-3-phospho-1-inositol [extracellular space] ⇌ Sn-Glycero-3-phospho-1-inositol [periplasm]
   Genes: WP_010362410.1

69. Glycerophosphserine transport via diffusion (extracellular to periplasm) (G3PStex)
   Glycerophosphoserine [extracellular space] ⇌ Glycerophosphoserine [periplasm]
   Genes: WP_010362410.1

70. D-galactose 1-phosphate transport via diffusion (extracellular to periplasm) (GAL1Ptex)
   Alpha-D-Galactose 1-phosphate [extracellular space] ⇌ Alpha-D-Galactose 1-phosphate [periplasm]
   Genes: WP_010362410.1

71. D-galactose transport via diffusion (extracellular to periplasm) (GALtex)
   D-Galactose [extracellular space] ⇌ D-Galactose [periplasm]
   Genes: WP_010362410.1

72. D-gluconate transport via diffusion (extracellular to periplasm) (GLCNtex)
   D-Gluconate [extracellular space] ⇌ D-Gluconate [periplasm]
   Genes: WP_010362410.1

73. Glucose transport via diffusion (extracellular to periplasm) (GLCtex)
   D-Glucose [extracellular space] ⇌ D-Glucose [periplasm]
   Genes: WP_010362410.1

74. D-glucuronate 1-phosphate transport via diffusion (extracellular to periplasm) (GLCUR1Ptex)
   D-Glucuronate 1-phosphate [extracellular space] ⇌ D-Glucuronate 1-phosphate [periplasm]
   Genes: WP_010362410.1

75. D-glucuronat transport via diffusion (extracellular to periplasm) (GLCURtex)
   D-Glucuronate [extracellular space] ⇌ D-Glucuronate [periplasm]
   Genes: WP_010362344.1 or WP_010362410.1 or WP_010363787.1

76. L-glutamine transport via diffusion (extracellular to periplasm) (GLNtex)
   L-Glutamine [extracellular space] ⇌ L-Glutamine [periplasm]
   Genes: WP_010362410.1

77. L-glutamate transport via diffusion (extracellular to periplasm) (GLUtex)
   L-Glutamate [extracellular space] ⇌ L-Glutamate [periplasm]
   Genes: WP_010362410.1

78. Glycine betaine transport via diffusion (extracellular to periplasm) (GLYBtex)
   Glycine betaine [extracellular space] ⇌ Glycine betaine [periplasm]
   Genes: WP_010362410.1

79. Glycerol-2-phosphate transport via diffusion (extracellular to periplasm) (GLYC2Ptex)
   Glycerol 2-phosphate [extracellular space] ⇌ Glycerol 2-phosphate [periplasm]
   Genes: WP_010362410.1

80. Glycerol-3-phosphate transport via diffusion (extracellular to periplasm) (GLYC3Ptex)
   Glycerol 3-phosphate [extracellular space] ⇌ Glycerol 3-phosphate [periplasm]
   Genes: WP_010362410.1

81. Glycolate transport via diffusion (extracellular to periplasm) (GLYCLTtex)
   Glycolate [extracellular space] ⇌ Glycolate [periplasm]
   Genes: WP_010362410.1

82. Glycerol transport via diffusion (extracellular to periplasm) (GLYCtex)
   Glycerol [extracellular space] ⇌ Glycerol [periplasm]
   Genes: WP_010362344.1 or WP_010362410.1 or WP_010363787.1

83. Glycine transport via diffusion (extracellular to periplasm) (GLYtex)
   Glycine [extracellular space] ⇌ Glycine [periplasm]
   Genes: WP_010362410.1

84. GMP transport via diffusion (extracellular to periplasm) (GMPtex)
   GMP [extracellular space] ⇌ GMP [periplasm]
   Genes: WP_010362410.1

85. Guanosine transport via diffusion (extracellular to periplasm) (GSNtex)
   Guanosine [extracellular space] ⇌ Guanosine [periplasm]
   Genes: WP_010362410.1

86. Hydrogen peroxide transport via diffusion (external) (H2O2tex)
   Hydrogen peroxide [extracellular space] ⇌ Hydrogen peroxide [periplasm]
   Genes: WP_010362410.1

87. H2O transport via diffusion (extracellular to periplasm) (H2Otex)
   H2O [extracellular space] ⇌ H2O [periplasm]
   Genes: WP_010362344.1 or WP_010362410.1 or WP_010363787.1 (can also be spontaneous)

88. H2s transport via diffusion (extracellular to periplasm) (H2Stex)
   Hydrogen sulfide [extracellular space] ⇌ Hydrogen sulfide [periplasm]
   Genes: WP_010362410.1

89. Hydrogen transport via diffusion (extracellular to periplasm) (H2tex)
   H2 [extracellular space] ⇌ H2 [periplasm]
   Genes: WP_010362344.1 or WP_010362410.1 or WP_010363787.1

90. Mercury (Hg+2) transport via diffusion (extracellular to periplasm) (HG2tex)
   Hg2+ [extracellular space] ⇌ Hg2+ [periplasm]
   Genes: WP_010362410.1

91. L-histidine transport via diffusion (extracellular to periplasm) (HIStex)
   L-Histidine [extracellular space] ⇌ L-Histidine [periplasm]
   Genes: WP_010362410.1

92. L-homoserine transport via diffusion (extracellular to periplasm) (HOMtex)
   L-Homoserine [extracellular space] ⇌ L-Homoserine [periplasm]
   Genes: WP_010362410.1

93. Proton transport via diffusion (extracellular to periplasm) (Htex)
   H+ [extracellular space] ⇌ H+ [periplasm]
   Genes: WP_010362344.1 or WP_010362410.1 or WP_010363787.1

94. Hexanoate transport via diffusion (extracellular to periplasm) (HXAtex)
   Hexanoate (n-C6:0) [extracellular space] ⇌ Hexanoate (n-C6:0) [periplasm]
   Genes: WP_010362410.1

95. Hypoxanthine transport via diffusion (extracellular to periplasm) (HYXNtex)
   Hypoxanthine [extracellular space] ⇌ Hypoxanthine [periplasm]
   Genes: WP_010362344.1 or WP_010362410.1 or WP_010363787.1

96. L-isoleucine transport via diffusion (extracellular to periplasm) (ILEtex)
   L-Isoleucine [extracellular space] ⇌ L-Isoleucine [periplasm]
   Genes: WP_010362344.1 or WP_010362410.1 or WP_010363787.1

97. IMP transport via diffusion (extracellular to periplasm) (IMPtex)
   IMP [extracellular space] ⇌ IMP [periplasm]
   Genes: WP_010362410.1

98. Indole transport via diffusion (extracellular to periplasm) (INDOLEtex)
   Indole [extracellular space] ⇌ Indole [periplasm]
   Genes: WP_010362410.1

99. Inositol transport via diffusion (extracellular to periplasm) (INSTtex)
   Myo-Inositol [extracellular space] ⇌ Myo-Inositol [periplasm]
   Genes: WP_010362410.1

100. Potassium transport via diffusion (extracellular to periplasm) (Ktex)
   Potassium [extracellular space] ⇌ Potassium [periplasm]
   Genes: WP_010362344.1 or WP_010362410.1 or WP_010363787.1

101. L-alanyl-L-glutamate transport via diffusion (extracellular to periplasm) (LALALGLUtex)
   L-alanine-L-glutamate [extracellular space] ⇌ L-alanine-L-glutamate [periplasm]

102. Lactose transport via diffusion (extracellular to periplasm) (LCTStex)
   Lactose [extracellular space] ⇌ Lactose [periplasm]
   Genes: WP_010362410.1

103. L-leucine transport via diffusion (extracellular to periplasm) (LEUtex)
   L-Leucine [extracellular space] ⇌ L-Leucine [periplasm]
   Genes: WP_010362344.1 or WP_010362410.1 or WP_010363787.1

104. L-lactate transport via diffusion (extracellular to periplasm) (L_LACtex)
   L-Lactate [extracellular space] ⇌ L-Lactate [periplasm]
   Genes: WP_010362410.1

105. L-lysine transport via diffusion (extracellular to periplasm) (LYStex)
   L-Lysine [extracellular space] ⇌ L-Lysine [periplasm]
   Genes: WP_010362344.1 or WP_010362410.1 or WP_010363787.1

106. Malate transport via diffusion (extracellular to periplasm) (MALtex)
   L-Malate [extracellular space] ⇌ L-Malate [periplasm]
   Genes: WP_010362410.1

107. Methanol transport via diffusion (extracellular to periplasm) (MEOHtex)
   Methanol [extracellular space] ⇌ Methanol [periplasm]
   Genes: WP_010362344.1 or WP_010363787.1

108. Magnesium (Mg+2) transport via diffusion (extracellular to periplasm) (MG2tex)
   Magnesium [extracellular space] ⇌ Magnesium [periplasm]
   Genes: WP_010362344.1 or WP_010362410.1 or WP_010363787.1

109. Manganese (Mn+2) transport via diffusion (extracellular to periplasm) (MNtex)
   Mn2+ [extracellular space] ⇌ Mn2+ [periplasm]
   Genes: WP_010362344.1 or WP_010362410.1 or WP_010363787.1

110. Nitrious oxide transport via diffusion (extracellular to periplasm) (N2Otex)
   Nitrous oxide [extracellular space] ⇌ Nitrous oxide [periplasm]
   Genes: WP_010362410.1

111. Nicotinic acid transport via diffusion (extracellular to periplasm) (NACtex)
   Nicotinate [extracellular space] ⇌ Nicotinate [periplasm]
   Genes: WP_010362410.1

112. Sodium transport via diffusion (extracellular to periplasm) (NAtex)
   Sodium [extracellular space] ⇌ Sodium [periplasm]
   Genes: WP_010362344.1 or WP_010362410.1 or WP_010363787.1

113. Ammonia transport via diffusion (extracellular to periplasm) (NH4tex)
   Ammonium [extracellular space] ⇌ Ammonium [periplasm]
   Genes: WP_010362344.1 or WP_010362410.1 or WP_010363787.1 (can also be spontaneous)

114. Nickel transport via diffusion (extracellular to periplasm) (NI2tex)
   Nickel [extracellular space] ⇌ Nickel [periplasm]
   Genes: WP_010362344.1 or WP_010362410.1 or WP_010363787.1

115. NMN transport via diffusion (extracellular to periplasm) (NMNtex)
   NMN [extracellular space] ⇌ NMN [periplasm]
   Genes: WP_010362410.1

116. Nitrite transport via diffusion (extracellular to periplasm) (NO2tex)
   Nitrite [extracellular space] ⇌ Nitrite [periplasm]
   Genes: WP_010362344.1 or WP_010362410.1 or WP_010363787.1

117. Nitrate transport via diffusion (extracellular to periplasm) (NO3tex)
   Nitrate [extracellular space] ⇌ Nitrate [periplasm]
   Genes: WP_010362344.1 or WP_010362410.1 or WP_010363787.1

118. Nitric oxide transport via diffusion (extracellular to periplasm) (NOtex)
   Nitric oxide [extracellular space] ⇌ Nitric oxide [periplasm]
   Genes: WP_010362410.1

119. Oxygen transport via diffusion (extracellular to periplasm) (O2tex)
   O2 [extracellular space] ⇌ O2 [periplasm]
   Genes: WP_010362410.1

120. Oxaloacetate transport via diffusion extracellular to periplasm (OAAtex), EC 5.3.2.2
   Oxaloacetate [extracellular space] ⇌ Oxaloacetate [periplasm]

121. Octanoate transport via diffusion (extracellular to periplasm) (OCTAtex)
   Octanoate (n-C8:0) [extracellular space] ⇌ Octanoate (n-C8:0) [periplasm]
   Genes: WP_010362410.1

122. Ornithine transport via diffusion (extracellular to periplasm) (ORNtex)
   Ornithine [extracellular space] ⇌ Ornithine [periplasm]
   Genes: WP_010362410.1

123. Phenethylacetaldehyde transport via diffusion (extracellular to periplasm) (PACALDtex)
   Phenylacetaldehyde [extracellular space] ⇌ Phenylacetaldehyde [periplasm]
   Genes: WP_010362410.1

124. Phosphate transport via diffusion (extracellular to periplasm) (PItex)
   Phosphate [extracellular space] ⇌ Phosphate [periplasm]
   Genes: WP_010362344.1 or WP_010362410.1 or WP_010363787.1

125. Propionate transport via diffusion (PPAtex)
   Propionate (n-C3:0) [extracellular space] ⇌ Propionate (n-C3:0) [periplasm]
   Genes: WP_010362344.1 or WP_010362410.1 or WP_010363787.1

126. L-Prolinylglycine transport via diffusion (extracellular to periplasm) (PROGLYtex)
   L-Prolinylglycine [extracellular space] ⇌ L-Prolinylglycine [periplasm]
   Genes: WP_010362410.1

127. L-proline transport via diffusion (extracellular to periplasm) (PROtex)
   L-Proline [extracellular space] ⇌ L-Proline [periplasm]
   Genes: WP_010362410.1

128. Putrescine transport via diffusion (extracellular to periplasm) (PTRCtex)
   Putrescine [extracellular space] ⇌ Putrescine [periplasm]
   Genes: WP_010362410.1

129. Pyruvate transport via diffusion (extracellular to periplasm) (PYRtex)
   Pyruvate [extracellular space] ⇌ Pyruvate [periplasm]
   Genes: WP_010362344.1 or WP_010362410.1 or WP_010363787.1

130. L-serine transport via diffusion (extracellular to periplasm) (SERtex)
   L-Serine [extracellular space] ⇌ L-Serine [periplasm]
   Genes: WP_010362410.1

131. Sulfite transport via diffusion (extracellular to periplasm) (SO3tex)
   Sulfite [extracellular space] ⇌ Sulfite [periplasm]
   Genes: WP_010362344.1 or WP_010362410.1 or WP_010363787.1

132. Sulfate transport via diffusion (extracellular to periplasm) (SO4tex)
   Sulfate [extracellular space] ⇌ Sulfate [periplasm]
   Genes: WP_010362344.1 or WP_010362410.1 or WP_010363787.1

133. Succinate transport via diffusion (extracellular to periplasm) (SUCCtex)
   Succinate [extracellular space] ⇌ Succinate [periplasm]
   Genes: WP_010362410.1

134. Taurine transport via diffusion (extracellular to periplasm) (TAURtex)
   Taurine [extracellular space] ⇌ Taurine [periplasm]
   Genes: WP_010362344.1 or WP_010362410.1 or WP_010363787.1

135. Thiocyanate transport via diffusion (extracellular to periplasm) (TCYNTtex)
   Thiocyanate [extracellular space] ⇌ Thiocyanate [periplasm]
   Genes: WP_010362410.1

136. Thymidine transport via diffusion (extracellular to periplasm) (THMDtex)
   Thymidine [extracellular space] ⇌ Thymidine [periplasm]
   Genes: WP_010362410.1

137. L-threonine transport via diffusion (extracellular to periplasm) (THRtex)
   L-Threonine [extracellular space] ⇌ L-Threonine [periplasm]
   Genes: WP_010362410.1

138. Trimethylamine N-oxide transport via diffusion (extracellular to periplasm) (TMAOtex)
   Trimethylamine N-oxide [extracellular space] ⇌ Trimethylamine N-oxide [periplasm]
   Genes: WP_010362410.1

139. Trimethylamine transport via diffusion (extracellular to periplasm) (TMAtex)
   Trimethylamine [extracellular space] ⇌ Trimethylamine [periplasm]
   Genes: WP_010362410.1

140. Trehalose transport via diffusion (extracellular to periplasm) (TREtex)
   Trehalose [extracellular space] ⇌ Trehalose [periplasm]
   Genes: WP_010362410.1

141. Thiosulfate transport via diffusion (extracellular to periplasm) (TSULtex)
   Thiosulfate [extracellular space] ⇌ Thiosulfate [periplasm]
   Genes: WP_010362344.1 or WP_010362410.1 or WP_010363787.1

142. L-tyrosine transport via diffusion (extracellular to periplasm) (TYRtex)
   L-Tyrosine [extracellular space] ⇌ L-Tyrosine [periplasm]
   Genes: WP_010362410.1

143. UDP-N-acetyl-D-glucosamine transport via diffusion (extracellular to periplasm) (UACGAMtex)
   UDP-N-acetyl-D-glucosamine [extracellular space] ⇌ UDP-N-acetyl-D-glucosamine [periplasm]
   Genes: WP_010362410.1

144. UDP-N-acetyl-D-galactosamine transport via diffusion (extracellular to periplasm) (UDPACGALtex)
   UDP-N-acetyl-D-galactosamine [extracellular space] ⇌ UDP-N-acetyl-D-galactosamine [periplasm]
   Genes: WP_010362410.1

145. UDPgalactose transport via diffusion (extracellular to periplasm) (UDPGALtex)
   UDPgalactose [extracellular space] ⇌ UDPgalactose [periplasm]
   Genes: WP_010362410.1

146. UDP-D-glucuronate transport via diffusion (extracellular to periplasm) (UDPGLCURtex)
   UDP-D-glucuronate [extracellular space] ⇌ UDP-D-glucuronate [periplasm]
   Genes: WP_010362410.1

147. UDPglucose transport via diffusion (extracellular to periplasm) (UDPGtex)
   UDPglucose [extracellular space] ⇌ UDPglucose [periplasm]
   Genes: WP_010362410.1

148. UMP transport via diffusion (extracellular to periplasm) (UMPtex)
   UMP [extracellular space] ⇌ UMP [periplasm]
   Genes: WP_010362410.1

149. Urea transport via diffusion (extracellular to periplasm) (UREAtex)
   Urea [extracellular space] ⇌ Urea [periplasm]
   Genes: WP_010362410.1

150. L-valine transport via diffusion (extracellular to periplasm) (VALtex)
   L-Valine [extracellular space] ⇌ L-Valine [periplasm]
   Genes: WP_010362344.1 or WP_010362410.1 or WP_010363787.1

151. Xanthine transport via diffusion (extracellular to periplasm) (XANtex)
   Xanthine [extracellular space] ⇌ Xanthine [periplasm]
   Genes: WP_010362410.1

152. XMP transport via diffusion (extracellular to periplasm) (XMPtex)
   Xanthosine 5'-phosphate [extracellular space] ⇌ Xanthosine 5'-phosphate [periplasm]
   Genes: WP_010362410.1

153. Xanthosine transport via diffusion (extracellular to periplasm) (XTSNtex)
   Xanthosine [extracellular space] ⇌ Xanthosine [periplasm]
   Genes: WP_010362410.1

154. Zinc (Zn+2) transport via diffusion (extracellular to periplasm) (Zn2tex)
   Zinc [extracellular space] ⇌ Zinc [periplasm]
   Genes: WP_010362344.1 or WP_010362410.1 or WP_010363787.1

Genes: WP_010362410.1, WP_010362344.1, WP_010363787.1